Phosphatidylinositol phosphate biosynthesis in Platysternon megacephalum

Class: Phospholipid metabolism. Proteins placed by automatic annotation (unreviewed entries).

Member: phosphatidylinositol-4,5-bisphosphate 3-kinase (EC 2.7.1.153); phosphatidylinositol 3-kinase (EC 2.7.1.137). Genes: DR999_PMT02852 (A0A4D9EQY5)
  a 1,2-diacyl-sn-glycero-3-phospho-(1D-myo-inositol-4,5-bisphosphate) + ATP = a 1,2-diacyl-sn-glycero-3-phospho-(1D-myo-inositol-3,4,5-trisphosphate) + ADP + H(+) [RHEA:21292]
  a 1,2-diacyl-sn-glycero-3-phospho-(1D-myo-inositol) + ATP = a 1,2-diacyl-sn-glycero-3-phospho-(1D-myo-inositol-3-phosphate) + ADP + H(+) [RHEA:12709]
  1-octadecanoyl-2-(5Z,8Z,11Z,14Z)-eicosatetraenoyl-sn-glycero-3-phospho-1D-myo-inositol 4,5-bisphosphate + ATP = 1-octadecanoyl-2-(5Z,8Z,11Z,14Z-eicosatetraenoyl)-sn-glycero-3-phospho-(1D-myo-inositol 3,4,5-triphosphate) + ADP + H(+) [RHEA:43396]
Member: phosphatidylinositol-4,5-bisphosphate 3-kinase (EC 2.7.1.153); non-specific serine/threonine protein kinase (EC 2.7.11.1); phosphatidylinositol 3-kinase (EC 2.7.1.137); phosphatidylinositol-4-phosphate 3-kinase (EC 2.7.1.154). Genes: DR999_PMT10358 (A0A4D9E8S3)
  a 1,2-diacyl-sn-glycero-3-phospho-(1D-myo-inositol-4,5-bisphosphate) + ATP = a 1,2-diacyl-sn-glycero-3-phospho-(1D-myo-inositol-3,4,5-trisphosphate) + ADP + H(+) [RHEA:21292]
  L-seryl-[protein] + ATP = O-phospho-L-seryl-[protein] + ADP + H(+) [RHEA:17989]
  a 1,2-diacyl-sn-glycero-3-phospho-(1D-myo-inositol) + ATP = a 1,2-diacyl-sn-glycero-3-phospho-(1D-myo-inositol-3-phosphate) + ADP + H(+) [RHEA:12709]
  a 1,2-diacyl-sn-glycero-3-phospho-(1D-myo-inositol 4-phosphate) + ATP = a 1,2-diacyl-sn-glycero-3-phospho-(1D-myo-inositol-3,4-bisphosphate) + ADP + H(+) [RHEA:18373]
Member: phosphatidylinositol-4,5-bisphosphate 3-kinase (EC 2.7.1.153); non-specific serine/threonine protein kinase (EC 2.7.11.1). Genes: DR999_PMT17224 (A0A4D9DZW3)
  a 1,2-diacyl-sn-glycero-3-phospho-(1D-myo-inositol-4,5-bisphosphate) + ATP = a 1,2-diacyl-sn-glycero-3-phospho-(1D-myo-inositol-3,4,5-trisphosphate) + ADP + H(+) [RHEA:21292]
  L-seryl-[protein] + ATP = O-phospho-L-seryl-[protein] + ADP + H(+) [RHEA:17989]
  1-octadecanoyl-2-(5Z,8Z,11Z,14Z)-eicosatetraenoyl-sn-glycero-3-phospho-1D-myo-inositol 4,5-bisphosphate + ATP = 1-octadecanoyl-2-(5Z,8Z,11Z,14Z-eicosatetraenoyl)-sn-glycero-3-phospho-(1D-myo-inositol 3,4,5-triphosphate) + ADP + H(+) [RHEA:43396]
Member: phosphatidylinositol-4,5-bisphosphate 3-kinase (EC 2.7.1.153); non-specific serine/threonine protein kinase (EC 2.7.11.1); phosphatidylinositol 3-kinase (EC 2.7.1.137). Genes: DR999_PMT15894 (A0A4D9DVA5)
  a 1,2-diacyl-sn-glycero-3-phospho-(1D-myo-inositol-4,5-bisphosphate) + ATP = a 1,2-diacyl-sn-glycero-3-phospho-(1D-myo-inositol-3,4,5-trisphosphate) + ADP + H(+) [RHEA:21292]
  L-seryl-[protein] + ATP = O-phospho-L-seryl-[protein] + ADP + H(+) [RHEA:17989]
  1-octadecanoyl-2-(5Z,8Z,11Z,14Z)-eicosatetraenoyl-sn-glycero-3-phospho-1D-myo-inositol 4,5-bisphosphate + ATP = 1-octadecanoyl-2-(5Z,8Z,11Z,14Z-eicosatetraenoyl)-sn-glycero-3-phospho-(1D-myo-inositol 3,4,5-triphosphate) + ADP + H(+) [RHEA:43396]
  a 1,2-diacyl-sn-glycero-3-phospho-(1D-myo-inositol) + ATP = a 1,2-diacyl-sn-glycero-3-phospho-(1D-myo-inositol-3-phosphate) + ADP + H(+) [RHEA:12709]
  1,2-dioctanoyl-sn-glycero-3-phospho-(1D-myo-inositol-4,5-bisphosphate) + ATP = 1,2-dioctanoyl-sn-glycero-3-phospho-(1D-myo-inositol-3,4,5-trisphosphate) + ADP + H(+) [RHEA:55632]
